Vesicle trafficking > exocytic trafficking > exocytosis regulation
Chenopodium quinoa, MapMan bin assignment (MapMan store resource 546)

Identifier: 22.4.2
Parent bin: Vesicle trafficking > exocytic trafficking
Child terms with annotated genes: Vesicle trafficking > exocytic trafficking > exocytosis regulation > Exocyst-associated SCD complex (9); Vesicle trafficking > exocytic trafficking > exocytosis regulation > regulatory protein (SCAMP) (4); Vesicle trafficking > exocytic trafficking > exocytosis regulation > regulatory protein (NERD1) (2)

Vesicle trafficking > exocytic trafficking > exocytosis regulation > Exocyst-associated SCD complex (9):
aur62025881-ra aur62009515-ra aur62034773-ra aur62043128-ra aur62029853-ra aur62005702-ra aur62029854-ra aur62025889-ra aur62028853-ra

Vesicle trafficking > exocytic trafficking > exocytosis regulation > regulatory protein (SCAMP) (4):
- aur62016926-ra
- aur62014748-ra
- aur62007380-ra
- aur62018608-ra

Vesicle trafficking > exocytic trafficking > exocytosis regulation > regulatory protein (NERD1) (2):
- aur62004121-ra
- aur62007635-ra
